Purine nucleoside salvage in Candidatus Methanoplasma termitum

Class: Purine metabolism. Proteins placed by automatic annotation (unreviewed entries).

Member: purine-nucleoside phosphorylase (EC 2.4.2.1). Genes: mtnP (Mpt1_c02330, A0A0A7LAW9)
  a purine D-ribonucleoside + phosphate = a purine nucleobase + alpha-D-ribose 1-phosphate [RHEA:19805]
